Organism: Halomonas huangheensis. Proteins placed by automatic annotation (unreviewed entries).

Sub-pathway: 7,8-dihydroneopterin triphosphate from GTP
Step 1 of 1: GTP cyclohydrolase I (EC 3.5.4.16). Genes: folE2 (BJB45_10855, W1NA72), folE (BJB45_17990, W1ND68)
  GTP + H2O = 7,8-dihydroneopterin 3'-triphosphate + formate + H(+) [RHEA:17473]

Pathway: 7,8-dihydroneopterin triphosphate biosynthesis (cofactor biosynthesis) in Halomonas huangheensis.
